MapMan bin: Coenzyme metabolism > tetrapyrrol biosynthesis > 5-aminolevulinic acid formation > glutamyl-tRNA synthetase (GluRS)
Species: Zoysia japonica ssp. nagirizaki
Database: MapMan bin assignment (PLAZA 5.0)
Identifier: 7.12.1.1
Parent bin: Coenzyme metabolism > tetrapyrrol biosynthesis > 5-aminolevulinic acid formation

Genes assigned to this bin (2):
- Zjn_sc00152.1.g00710.1.am.mkhc
- Zjn_sc00155.1.g00810.1.sm.mkhc
